Purine and Pyrimidine Biosynthesis in Paenibacillus mucilaginosus 3016
Subsystem of EMBL GEMs Paenibacillus mucilaginosus 3016, a genome-scale metabolic model of Paenibacillus mucilaginosus 3016. It holds 24 reactions and 23 genes.
The model file names no subsystems; reactions are grouped by the subsystem or pathway that their identifiers have in BiGG, VMH, KEGG or MetaCyc, so a group may be only a fragment of its pathway.

1. Adenylosuccinate synthase, EC 6.3.4.4
   L-Aspartate + GTP + IMP -> N6-(1,2-Dicarboxyethyl)-AMP + GDP + 2 H+ + Phosphate  (cytosol)
   Genes: WP_013921579.1 or WP_014370149.1

2. Adenylsuccinate lyase, EC 4.3.2.2
   N6-(1,2-Dicarboxyethyl)-AMP <-> AMP + Fumarate  (cytosol)
   Genes: WP_013920978.1

3. Adenylosuccinate lyase, EC 4.3.2.2
   (S)-2-[5-Amino-1-(5-phospho-D-ribosyl)imidazole-4-carboxamido]succinate <-> 5-Amino-1-(5-Phospho-D-ribosyl)imidazole-4-carboxamide + Fumarate  (cytosol)
   Genes: WP_013920978.1

4. Phosphoribosylaminoimidazolecarboxamide formyltransferase, EC 2.1.2.3
   10-Formyltetrahydrofolate + 5-Amino-1-(5-Phospho-D-ribosyl)imidazole-4-carboxamide <-> 5-Formamido-1-(5-phospho-D-ribosyl)imidazole-4-carboxamide + 5,6,7,8-Tetrahydrofolate  (cytosol)
   Genes: WP_013920970.1

5. IMP cyclohydrolase, EC 3.5.4.10
   H2O + IMP <-> 5-Formamido-1-(5-phospho-D-ribosyl)imidazole-4-carboxamide  (cytosol)
   Genes: WP_013920970.1

6. Phosphoribosylglycinamide formyltransferase, EC 2.1.2.2
   10-Formyltetrahydrofolate + N1-(5-Phospho-D-ribosyl)glycinamide <-> N2-Formyl-N1-(5-phospho-D-ribosyl)glycinamide + H+ + 5,6,7,8-Tetrahydrofolate  (cytosol)
   Genes: WP_014372469.1

7. Phosphoribosylaminoimidazole carboxylase (mutase rxn), EC 5.4.99.18
   5-amino-1-(5-phospho-D-ribosyl)imidazole-4-carboxylate <-> 5-phosphoribosyl-5-carboxyaminoimidazole  (cytosol)
   Genes: WP_014368676.1

8. Aspartate carbamoyltransferase, EC 2.1.3.2
   L-Aspartate + Carbamoyl phosphate -> N-Carbamoyl-L-aspartate + H+ + Phosphate  (cytosol)
   Genes: WP_013917727.1

9. Dihydroorotase, EC 3.5.2.3
   (S)-Dihydroorotate + H2O <-> N-Carbamoyl-L-aspartate + H+  (cytosol)
   Genes: WP_014371546.1

10. CTP synthase (glutamine), EC 6.3.4.2
   ATP + L-Glutamine + H2O + UTP -> ADP + CTP + L-Glutamate + 2 H+ + Phosphate  (cytosol)
   Genes: WP_013921282.1 or WP_014369547.1

11. Dihydoorotic acid dehydrogenase (quinone8)
   (S)-Dihydroorotate + Ubiquinone-8 -> Orotate + Ubiquinol-8  (cytosol)
   Genes: WP_013915362.1

12. Orotate phosphoribosyltransferase, EC 2.4.2.10
   Orotidine 5'-phosphate + Diphosphate <-> Orotate + 5-Phospho-alpha-D-ribose 1-diphosphate  (cytosol)
   Genes: WP_013917722.1

13. Glutamine phosphoribosyldiphosphate amidotransferase, EC 2.4.2.14
   L-Glutamine + H2O + 5-Phospho-alpha-D-ribose 1-diphosphate -> L-Glutamate + Diphosphate + 5-Phospho-beta-D-ribosylamine  (cytosol)
   Genes: WP_014372471.1

14. Phosphoribosylglycinamide synthase, EC 6.3.4.13
   ATP + Glycine + 5-Phospho-beta-D-ribosylamine <-> ADP + N1-(5-Phospho-D-ribosyl)glycinamide + H+ + Phosphate  (cytosol)
   Genes: WP_014372468.1

15. GAR transformylase-T, EC 2.1.2.-
   ATP + Formate + N1-(5-Phospho-D-ribosyl)glycinamide -> ADP + N2-Formyl-N1-(5-phospho-D-ribosyl)glycinamide + H+ + Phosphate  (cytosol)
   Genes: WP_014370131.1

16. Dihydroorotic acid (menaquinone-8)
   (S)-Dihydroorotate + Menaquinone 8 -> Menaquinol 8 + Orotate  (cytosol)
   Genes: WP_013915362.1

17. Dihydoorotic acid dehydrogenase  irreversible, EC 1.3.99.11
   (S)-Dihydroorotate + O2 -> Hydrogen peroxide + Orotate  (cytosol)
   Genes: WP_013915362.1

18. IMP dehydrogenase, EC 1.1.1.205
   H2O + IMP + NAD+ -> H+ + NADH + Xanthosine 5'-phosphate  (cytosol)
   Genes: WP_013917589.1

19. GMP synthase, EC 6.3.5.2
   ATP + L-Glutamine + H2O + Xanthosine 5'-phosphate -> AMP + L-Glutamate + GMP + 2 H+ + Diphosphate  (cytosol)
   Genes: WP_014368351.1 or WP_016362939.1

20. Guanylate kinase  GMPdATP, EC 2.7.4.8
   DATP + GMP <-> DADP + GDP  (cytosol)
   Genes: WP_013914275.1 or WP_013919589.1

21. Orotidine-5'-phosphate decarboxylase, EC 4.1.1.23
   H+ + Orotidine 5'-phosphate -> CO2 + UMP  (cytosol)
   Genes: WP_014371544.1

22. Phosphoribosylaminoimidazole synthase, EC 6.3.3.1
   ATP + 2-(Formamido)-N1-(5-phospho-D-ribosyl)acetamidine -> ADP + 5-amino-1-(5-phospho-D-ribosyl)imidazole + 2 H+ + Phosphate  (cytosol)
   Genes: WP_014372470.1

23. Phosphoribosylaminoimidazole carboxylase, EC 6.3.4.18
   5-amino-1-(5-phospho-D-ribosyl)imidazole + ATP + Bicarbonate -> 5-phosphoribosyl-5-carboxyaminoimidazole + ADP + H+ + Phosphate  (cytosol)
   Genes: WP_014368676.1

24. Phosphoribosylaminoimidazolesuccinocarboxamide synthase, EC 6.3.2.6
   5-amino-1-(5-phospho-D-ribosyl)imidazole-4-carboxylate + L-Aspartate + ATP -> (S)-2-[5-Amino-1-(5-phospho-D-ribosyl)imidazole-4-carboxamido]succinate + ADP + H+ + Phosphate  (cytosol)
   Genes: WP_013920977.1